One subsystem of EMBL GEMs Idiomarina xiamenensis 10 D 4, a genome-scale metabolic model of Idiomarina xiamenensis 10 D 4: 6 reactions and 9 genes.
The model file names no subsystems; reactions are grouped by the subsystem or pathway that their identifiers have in BiGG, VMH, KEGG or MetaCyc, so a group may be only a fragment of its pathway.

1. Isocitrate lyase, EC 4.1.3.1
   Isocitrate -> Glyoxylate + Succinate  (cytosol)
   Genes: WP_008487205.1

2. Malate synthase, EC 2.3.3.9
   Acetyl-CoA + Glyoxylate + H2O -> Coenzyme A + H+ + L-Malate  (cytosol)
   Genes: WP_008487206.1

3. Malic enzyme (NAD), EC 1.1.1.39
   L-Malate + Nicotinamide adenine dinucleotide -> CO2 + Nicotinamide adenine dinucleotide - reduced + Pyruvate  (cytosol)
   Genes: WP_008487986.1 or WP_008489522.1

4. Inorganic diphosphatase, EC 3.6.1.1
   H2O + Diphosphate -> H+ + 2 Phosphate  (cytosol)
   Genes: WP_008486920.1 or WP_008487944.1 or WP_008489581.1 or WP_083849595.1

5. Inorganic triphosphatase, EC 3.6.1.25
   H2O + Inorganic triphosphate -> H+ + Phosphate + Diphosphate  (cytosol)
   Genes: WP_008487944.1 or WP_083849595.1

6. Phosphoenolpyruvate carboxykinase, EC 4.1.1.49
   ATP + Oxaloacetate -> ADP + CO2 + Phosphoenolpyruvate  (cytosol)
   Genes: WP_008489438.1

Genes: WP_008487205.1, WP_008487206.1, WP_008487986.1, WP_008489522.1, WP_008486920.1, WP_008487944.1, WP_008489581.1, WP_083849595.1, WP_008489438.1

Subsystem: Anaplerotic Reactions